L-tryptophan degradation via kynurenine pathway in Stachybotrys chartarum IBT 7711

Class: Amino-acid degradation. Proteins placed by automatic annotation (unreviewed entries).

Sub-pathway: L-kynurenine from L-tryptophan
Step 2 of 2: arylformamidase (EC 3.5.1.9). Genes: S7711_08315 (A0A084AJJ7)
  N-formyl-L-kynurenine + H2O = L-kynurenine + formate + H(+) [RHEA:13009]
